# Cellular respiration > oxidative phosphorylation > cytochrome c oxidase complex > accessory assembly components > component COX19

Organism: Davidia involucrata
Source: MapMan bin assignment (PLAZA 5.0)

Genes assigned to this bin (2):
- Dinv37999
- Dinv32171

Identifier: 2.4.5.2.7
Parent bin: Cellular respiration > oxidative phosphorylation > cytochrome c oxidase complex > accessory assembly components
